MapMan bin: RNA processing > RNA 3'-end processing > mRNA polyadenylation > Cleavage and Polyadenylation Specificity Factor (CPSF) complex > ubiquitin ligase component PQT3/MPE1
Species: Aegilops tauschii
Database: MapMan bin assignment (PLAZA 5.0)
Identifier: 16.3.1.2.8
Parent bin: RNA processing > RNA 3'-end processing > mRNA polyadenylation > Cleavage and Polyadenylation Specificity Factor (CPSF) complex

Genes assigned to this bin (1):
- AET6Gv20663800
